DNA replication in Exserohilum turcica Et28A

Class: Genetic information processing. Proteins placed by automatic annotation (unreviewed entries).

Member: ribonucleoside-diphosphate reductase (EC 1.17.4.1). Genes: SETTUDRAFT_170849 (R0J5M4)
  a 2'-deoxyribonucleoside 5'-diphosphate + [thioredoxin]-disulfide + H2O = a ribonucleoside 5'-diphosphate + [thioredoxin]-dithiol [RHEA:23252]
